AMP biosynthesis via salvage pathway in Crenothrix polyspora

Class: Purine metabolism. Proteins placed by automatic annotation (unreviewed entries).

Sub-pathway: AMP from ADP
Step 1 of 1: adenylate kinase (EC 2.7.4.3). Genes: adk (CRENPOLYSF2_1690002, A0A1R4H366), adk (CRENPOLYSF1_940016, A0A1R4HK16)
  AMP + ATP = 2 ADP [RHEA:12973]

Sub-pathway: AMP from adenine
Step 1 of 1: adenine phosphoribosyltransferase (EC 2.4.2.7). Genes: apt (CRENPOLYSF2_1160015, A0A1R4GZP8), apt (CRENPOLYSF1_1140001, A0A1R4H023)
  AMP + diphosphate = 5-phospho-alpha-D-ribose 1-diphosphate + adenine [RHEA:16609]
